Pathway: Steroid degradation - Pseudomonas phytophila
KEGG pathway ppao00984
Organism: Pseudomonas phytophila (Prokaryotes > Bacteria > other Gammaproteobacteria > Pseudomonas)
The steps and any description are KEGG's general ones. This genome's genes are matched to them by orthology.
Class: Metabolism > Xenobiotics biodegradation and metabolism

Reactions
3-[(3aS,4S,5R,7aS)-5-Hydroxy-7a-methyl-1-oxooctahydro-1H-inden-4-yl]-3-oxopropanoyl-CoA => Acetyl-CoA + (3aS,4S,5R,7aS)-5-Hydroxy-7a-methyl-1-oxooctahydro-1H-indene-4-carboxyl-CoA. 3-[(3aS,4S,5R,7aS)-5-Hydroxy-7a-methyl-1-oxooctahydro-1H-inden-4-yl]-3-oxopropanoyl-CoA + CoA <=> (3aS,4S,5R,7aS)-5-Hydroxy-7a-methyl-1-oxooctahydro-1H-indene-4-carboxyl-CoA + Acetyl-CoA (R13479, EC 2.3.1.16). Catalysed by acetyl-CoA acyltransferase: fadA (K3169_11730).
9-Carboxy-6-methyl-3,7-dioxononanoyl-CoA => Acetyl-CoA + 7-Carboxy-4-methyl-5-oxoheptanoyl-CoA. 9-Carboxy-6-methyl-3,7-dioxononanoyl-CoA + CoA <=> 7-Carboxy-4-methyl-5-oxoheptanoyl-CoA + Acetyl-CoA (R13483, EC 2.3.1.16). Catalysed by acetyl-CoA acyltransferase: fadA.
3,24-Dioxocholest-4-en-26-oyl-CoA => Propanoyl-CoA + 3-Oxochol-4-en-24-oyl-CoA. 3,24-Dioxocholest-4-en-26-oyl-CoA + CoA <=> 3-Oxochol-4-en-24-oyl-CoA + Propanoyl-CoA (R13467, EC 2.3.1.16). Catalysed by acetyl-CoA acyltransferase: fadA.
3,22-Dioxochol-4-en-24-oyl-CoA => Acetyl-CoA + 3-Oxopregnene-20-carboxyl-CoA. 3,22-Dioxochol-4-en-24-oyl-CoA + CoA <=> 3-Oxopregnene-20-carboxyl-CoA + Acetyl-CoA (R13471, EC 2.3.1.16). Catalysed by acetyl-CoA acyltransferase: fadA.
